Transport, extracellular in Microvirgula aerodenitrificans DSM 15089
Subsystem of EMBL GEMs Microvirgula aerodenitrificans DSM 15089, a genome-scale metabolic model of Microvirgula aerodenitrificans DSM 15089. It holds 30 reactions and 21 genes.
The model file names no subsystems; reactions are grouped by the subsystem or pathway that their identifiers have in BiGG, VMH, KEGG or MetaCyc, so a group may be only a fragment of its pathway.

1. 4 aminobutyrate reversible transport in via proton symport
   4-Aminobutanoate [extracellular space] + H+ [extracellular space] <-> 4-Aminobutanoate [cytosol] + H+ [cytosol]
   Genes: WP_028497859.1

2. Acetaldehyde reversible transport
   Acetaldehyde [extracellular space] <-> Acetaldehyde [cytosol]
   Genes: none (spontaneous)

3. L alanine reversible transport via proton symport
   L-Alanine [extracellular space] + H+ [extracellular space] <-> L-Alanine [cytosol] + H+ [cytosol]
   Genes: WP_028500082.1

4. Aspartate transport via proton symport (2 H)
   L-Aspartate [extracellular space] + 2 H+ [extracellular space] -> L-Aspartate [cytosol] + 2 H+ [cytosol]
   Genes: WP_028499615.1

5. Benzoate transport (diffusion)
   Benzoate [extracellular space] <-> Benzoate [cytosol]
   Genes: none (spontaneous)

6. Choline transport via proton symport
   Choline [extracellular space] + H+ [extracellular space] <-> Choline [cytosol] + H+ [cytosol]

7. CO2 transporter via diffusion
   CO2 [extracellular space] <-> CO2 [cytosol]
   Genes: none (spontaneous)

8. D lactate transport via proton symport
   H+ [extracellular space] + D-Lactate [extracellular space] <-> H+ [cytosol] + D-Lactate [cytosol]
   Genes: WP_028498075.1

9. Deoxyribose transport via ABC system
   ATP [cytosol] + H2O [cytosol] + Deoxyribose [extracellular space] -> ADP [cytosol] + H+ [cytosol] + Phosphate [cytosol] + Deoxyribose [cytosol]
   Genes: WP_028499358.1 and WP_028499359.1 and WP_028499361.1 and WP_036386019.1

10. Ethanolamine transport via diffusion  extracellular
   Ethanolamine [extracellular space] <-> Ethanolamine [cytosol]

11. Fumarate transport via proton symport (2 H)
   Fumarate [extracellular space] + 2 H+ [extracellular space] -> Fumarate [cytosol] + 2 H+ [cytosol]
   Genes: WP_028499615.1

12. Glycolate transport via proton symport, reversible
   Glycolate [extracellular space] + H+ [extracellular space] <-> Glycolate [cytosol] + H+ [cytosol]
   Genes: WP_028498075.1

13. Glycine reversible transport via proton symport
   Glycine [extracellular space] + H+ [extracellular space] <-> Glycine [cytosol] + H+ [cytosol]
   Genes: WP_028500082.1

14. H2O transport via diffusion
   H2O [extracellular space] <-> H2O [cytosol]
   Genes: none (spontaneous)

15. H2St
   Hydrogen sulfide [extracellular space] <-> Hydrogen sulfide [cytosol]
   Genes: none (spontaneous)

16. Potassium reversible transport  via proton symport
   H+ [extracellular space] + Potassium [extracellular space] -> H+ [cytosol] + Potassium [cytosol]
   Genes: WP_028499741.1 or WP_028500541.1

17. L lactate reversible transport via proton symport
   H+ [extracellular space] + L-Lactate [extracellular space] <-> H+ [cytosol] + L-Lactate [cytosol]
   Genes: WP_028498075.1

18. L lysine reversible transport via proton symport
   H+ [extracellular space] + L-Lysine [extracellular space] -> H+ [cytosol] + L-Lysine [cytosol]
   Genes: WP_051528638.1

19. Malate transport via proton symport (2 H)
   2 H+ [extracellular space] + L-Malate [extracellular space] -> 2 H+ [cytosol] + L-Malate [cytosol]
   Genes: WP_028499615.1

20. Melibiose transport in via symport
   H+ [extracellular space] + Melibiose [extracellular space] -> H+ [cytosol] + Melibiose [cytosol]

21. Sodium proton antiporter  HNA is 11
   Sodium [cytosol] + H+ [extracellular space] -> H+ [cytosol] + Sodium [extracellular space]
   Genes: WP_028498763.1 or WP_028498765.1 or WP_028498766.1 or WP_036385603.1

22. Sodium proton antiporter (H:NA is 1.5)
   2 Sodium [cytosol] + 3 H+ [extracellular space] -> 3 H+ [cytosol] + 2 Sodium [extracellular space]
   Genes: WP_028497915.1

23. Ammonia reversible transport
   Ammonium [extracellular space] <-> Ammonium [cytosol]
   Genes: none (spontaneous)

24. O2 transport  diffusion
   O2 [extracellular space] <-> O2 [cytosol]
   Genes: none (spontaneous)

25. Phosphate reversible transport via symport
   H+ [extracellular space] + Phosphate [extracellular space] <-> H+ [cytosol] + Phosphate [cytosol]
   Genes: WP_028499055.1

26. L proline reversible transport via proton symport
   H+ [extracellular space] + L-Proline [extracellular space] <-> H+ [cytosol] + L-Proline [cytosol]
   Genes: WP_028498738.1

27. Spermidine transport out via proton antiport
   Spermidine [cytosol] + H+ [extracellular space] -> H+ [cytosol] + Spermidine [extracellular space]
   Genes: WP_028499758.1

28. Succinate transport via proton symport (2 H)
   2 H+ [extracellular space] + Succinate [extracellular space] -> 2 H+ [cytosol] + Succinate [cytosol]
   Genes: WP_028499615.1

29. Succinate transport via proton symport
   H+ [extracellular space] + Succinate [extracellular space] <-> H+ [cytosol] + Succinate [cytosol]
   Genes: WP_028498842.1

30. Uracil transport via facilated diffusion
   Uracil [extracellular space] <-> Uracil [cytosol]
   Genes: WP_028500117.1